Pathway: Glycerolipid metabolism - Pseudomonas berkeleyensis MSPm1
KEGG pathway pber00561
Organism: Pseudomonas berkeleyensis MSPm1
Derived from the reference map by orthology, which does not show that the pathway is active here.
Only part of this genome's gene assignments is listed here.
Class: Metabolism > Lipid metabolism

[Reactions]
- sn-Glycerol 3-phosphate => 1-Acyl-sn-glycerol 3-phosphate. sn-Glycerol 3-phosphate + Acyl-CoA <=> 1-Acyl-sn-glycerol 3-phosphate + CoA (R00851, EC 2.3.1.15). Catalysed by glycerol-3-phosphate O-acyltransferase: plsB (HS968_17400).
- 1,2-Diacyl-sn-glycerol => 1,2-Diacyl-3-alpha-D-glucosyl-sn-glycerol. UDP-glucose + 1,2-Diacyl-sn-glycerol <=> UDP + 1,2-Diacyl-3-alpha-D-glucosyl-sn-glycerol (R10850, EC 2.4.1.337). Catalysed by 1,2-diacylglycerol 3-alpha-glucosyltransferase/glucuronosyltransferase: HS968_15325.
